Cell cycle organisation > cytokinesis > phragmoplast microtubule organization > microtubule-associated protein (MAP65-2)
Carica papaya, MapMan bin assignment (PLAZA 5.0)

Identifier: 13.4.3.6
Parent bin: Cell cycle organisation > cytokinesis > phragmoplast microtubule organization

Genes assigned to this bin (1):
- Cpa.g.sc284.3
